# Nitrogen metabolism - Bordetella flabilis
KEGG pathway bfz00910
Organism: Bordetella flabilis (Prokaryotes > Bacteria > Betaproteobacteria > Bordetella)
Derived from the reference map by orthology, which does not show that the pathway is active here.
Class: Metabolism > Energy metabolism

## Assimilatory nitrate reduction, nitrate => ammonia (module M00531, complete in this genome)
(1) Nitrate <=> Nitrite. Nitrite + Acceptor + H2O <=> Nitrate + Reduced acceptor (R00798, EC 1.7.99.-). Catalysed by assimilatory nitrate reductase catalytic subunit: BAU07_19530.
(2) Nitrite => Ammonia. Ammonia + 3 NAD+ + 2 H2O <=> Nitrite + 3 NADH + 3 H+ (R00787, EC 1.7.1.15, 1.7.1.4). Catalysed by nitrite reductase (NADH) large subunit: BAU07_19905; nitrite reductase (NADH) small subunit: BAU07_19910; nitrite reductase [NAD(P)H] small subunit: BAU07_19525; nitrite reductase [NAD(P)H] large subunit: BAU07_19520. Alternatively: Ammonia + 3 NADP+ + 2 H2O <=> Nitrite + 3 NADPH + 3 H+ (R00789, EC 1.7.1.4). Catalysed by nitrite reductase [NAD(P)H] small subunit: BAU07_19525; nitrite reductase [NAD(P)H] large subunit: BAU07_19520.

## Further reactions
  Ammonia => L-Glutamine. ATP + L-Glutamate + Ammonia <=> ADP + Orthophosphate + L-Glutamine (R00253, EC 6.3.1.2). Catalysed by glutamine synthetase: BAU07_11890, BAU07_25865.
  L-Glutamate <=> Ammonia. L-Glutamate + NAD+ + H2O <=> 2-Oxoglutarate + Ammonia + NADH + H+ (R00243, EC 1.4.1.3). Catalysed by glutamate dehydrogenase (NAD(P)+): BAU07_11550.
  L-Glutamate <=> Ammonia. L-Glutamate + NADP+ + H2O <=> 2-Oxoglutarate + Ammonia + NADPH + H+ (R00248, EC 1.4.1.13, 1.4.1.3). Catalysed by glutamate dehydrogenase (NAD(P)+): BAU07_11550; glutamate synthase (NADPH) large chain: BAU07_00770; glutamate synthase (NADPH) small chain: gltD (BAU07_00765).
  L-Glutamine => L-Glutamate. 2 L-Glutamate + NADP+ <=> L-Glutamine + 2-Oxoglutarate + NADPH + H+ (R00114, EC 1.4.1.13). Catalysed by glutamate synthase (NADPH) large chain: BAU07_00770; glutamate synthase (NADPH) small chain: gltD.
  CO2 => HCO3-. HCO3- + H+ <=> CO2 + H2O (R10092, EC 4.2.1.1). Catalysed by carbonic anhydrase: BAU07_14835; carbonic anhydrase: BAU07_17940.
  2-Nitropropane => Nitrite. Ethylnitronate + Oxygen + Reduced FMN <=> Acetaldehyde + Nitrite + FMN + H2O (R00025, EC 1.13.12.16). Catalysed by nitronate monooxygenase: BAU07_12025, BAU07_20670.

## Other genes on the map
  BAU07_19505: nitrate transporter [K15576]
  BAU07_19510: nitrate ABC transporter, permease protein [K15577]

## Modules complete in this genome
  Assimilatory nitrate reduction, nitrate => ammonia (M00531)
